A KEGG organism pathway
Organism: Leptotrichia trevisanii (Prokaryotes > Bacteria > Fusobacteriota > Leptotrichia)
The steps and any description are KEGG's general ones. This genome's genes are matched to them by orthology.
Only part of this genome's gene assignments is listed here.

Interactions and regulation (reference wiring, genes placed by orthology):
  beta-Lactam antibiotics inhibits JMUB4039_1405 [mrcA] and JMUB4039_2214 [mrdA].
  beta-Lactam antibiotics indirectly activates JMUB4039_0047 [oppA]/JMUB4039_2410 [oppA]/JMUB4039_0050 [oppD].

Genes:
  JMUB4039_1405: penicillin-binding protein [K05366; EC 2.4.99.28, 3.4.16.4]
  JMUB4039_2214: penicillin-binding protein 2 [K05515; EC 3.4.16.4]
  JMUB4039_0047: ABC-type oligopeptide transport system, periplasmic component [K15580]
  JMUB4039_2410: 4-phytase [K15580]
  JMUB4039_0050: ABC-type oligopeptide transport system, ATPase component [K15583]

The pathway described above: beta-Lactam resistance - Leptotrichia trevisanii
KEGG pathway lte01501
Class: Human Diseases > Drug resistance: antimicrobial
